Reactions with no subsystem in Desulfotomaculum thermosubterraneum DSM 16057
Subsystem of EMBL GEMs Desulfotomaculum thermosubterraneum DSM 16057, a genome-scale metabolic model of Desulfotomaculum thermosubterraneum DSM 16057. It holds 23 reactions and 22 genes.

1. Alcohol dehydrogenase (propanol), EC 1.1.1.202
   NAD+ + 1-Propanol <-> H+ + NADH + Propanal  (cytosol)
   Genes: WP_072867935.1 or WP_072868752.1

2. Arsenate reductase (thioredoxin), EC 1.20.4.4
   Arsenate + Reduced thioredoxin -> Arsenite + H2O + Oxidized thioredoxin  (cytosol)
   Genes: WP_072869883.1

3. 4 carboxymuconolactone decarboxylase, EC 4.1.1.44
   4-Carboxymuconolactone -> CO2 + H+ + 5-Oxo-4,5-dihydrofuran-2-acetate  (cytosol)
   Genes: WP_072869871.1

4. Cysteine transaminase irreversible, EC 2.6.1.3
   L-Glutamate + Mercaptopyruvate -> 2-Oxoglutarate + L-Cysteine  (cytosol)

5. Cysteine lyase (nadph)
   L-Cysteine + H+ + NADPH -> L-Alanine + Hydrogen sulfide + NADP+  (cytosol)
   Genes: WP_072867373.1

6. Biomass reaction
   0.000215957 10-Formyltetrahydrofolate + 0.497466 L-Alanine + 0.000215957 S-Adenosyl-L-methionine + 0.286451 L-Arginine + 0.233442 L-Asparagine + 0.233442 L-Aspartate + 52.4155 ATP + 0.00504062 Calcium + 0.00504062 Chloride + 0.000557809 CoA + 9.68419e-05 Co2+ + 0.129292 CTP + 0.000686609 Cu2+ + 0.0886878 L-Cysteine + 0.0253397 DATP + 0.0261638 DCTP + 0.0261638 DGTP + 0.0253397 DTTP + 0.000215957 FAD + 0.00650293 Fe2+ + 0.00756142 Fe3+ + 0.254849 L-Glutamine + 0.254849 L-Glutamate + 0.59329 Glycine + 0.208303 GTP + 47.0666 H2O + 0.0917461 L-Histidine + 0.281354 L-Isoleucine + 0.189029 Potassium + 0.436303 L-Leucine + 0.332324 L-Lysine + 0.148832 L-Methionine + 0.00840103 Magnesium + 0.000215957 5,10-Methylenetetrahydrofolate + 0.000669178 Mn2+ + 9.68419e-05 Menaquinol 8 + 0.00177318 NAD+ + 0.000432883 NADP+ + 0.179414 L-Phenylalanine + 0.214074 L-Proline + 0.000215957 Pyridoxal 5'-phosphate + 0.000215957 Riboflavin + 0.208977 L-Serine + 0.004201 Sulfate + 0.000215957 5,6,7,8-Tetrahydrofolate + 0.000215957 Thiamine diphosphate + 0.245675 L-Threonine + 0.0550478 L-Tryptophan + 0.133541 L-Tyrosine + 0.0968419 Undecaprenyl-diphospho-N-acetylmuramoyl-(N-acetylglucosamine)-L-ala-D-glu-meso-2,6-diaminopimeloyl-D-ala-D-ala + 0.139553 UTP + 0.409798 L-Valine + 0.000330231 Zinc -> 52.2462 ADP + 52.2462 H+ + 52.242 Phosphate + 0.749462 Diphosphate  (cytosol)

7. SCYSSL
   2 Reduced glutathione + S-Sulfo-L-cysteine <-> L-Cysteine + Oxidized glutathione + H+ + Sulfite  (cytosol)

8. 3 hydroxyacyl CoA dehydratase  3 hydroxydodecanoyl CoA
   (S)-3-Hydroxydodecanoyl-CoA <-> H2O + Trans Dodec 2 enoyl CoA  (cytosol)
   Genes: WP_072869823.1

9. Glutaredoxin reductase, EC 1.8.4.2
   Glutaredoxin (oxidized) + 2 Reduced glutathione -> Glutaredoxin (reduced) + Oxidized glutathione  (cytosol)
   Genes: WP_084062318.1

10. 3 hydroxyacyl CoA dehydrogenase  acetoacetyl CoA
   Acetoacetyl-CoA + H+ + NADH <-> NAD+ + S 3 Hydroxybutyryl CoA  (cytosol)
   Genes: WP_072869020.1 or WP_072870626.1

11. 3 hydroxyacyl CoA dehydratase  3 hydroxybutanoyl CoA
   S 3 Hydroxybutyryl CoA <-> Crotonoyl-CoA + H2O  (cytosol)
   Genes: WP_072869823.1

12. IMP cyclohydrolase, EC 3.5.4.10
   5-Formamido-1-(5-phospho-D-ribosyl)imidazole-4-carboxamide -> H2O + IMP  (cytosol)
   Genes: WP_072869955.1

13. Acetohydroxy acid isomeroreductase, EC 1.1.1.86
   (S)-2-Acetolactate + H+ + NADPH -> (R)-2,3-Dihydroxy-3-methylbutanoate + NADP+  (cytosol)
   Genes: WP_072867844.1

14. 3-ketoacyl-CoA thiolase, EC 2.3.1.9
   3-Oxohexadecanoyl-CoA + CoA -> Acetyl-CoA + Tetradecanoyl-CoA (n-C14:0CoA)  (cytosol)

15. Hydroxymethylglutaryl CoA synthase (ir), EC 2.3.3.10
   Acetoacetyl-CoA + Acetyl-CoA + H2O -> CoA + H+ + Hydroxymethylglutaryl CoA  (cytosol)
   Genes: WP_072869852.1

16. NADH oxidase, EC 1.6.3.3
   H+ + NADH + O2 -> Hydrogen peroxide + NAD+  (cytosol)
   Genes: WP_072866806.1 and WP_072866808.1

17. OP4ENH3, EC 4.2.1.80
   H2O + 2-Oxopent-4-enoate -> 4-Hydroxy-2-oxopentanoate  (cytosol)
   Genes: WP_072868350.1

18. HOPNTAL3, EC 4.1.3.39
   4-Hydroxy-2-oxopentanoate -> Acetaldehyde + Pyruvate  (cytosol)
   Genes: WP_072868346.1

19. Acetaldehyde:ferredoxin oxidoreductase
   Acetaldehyde + H2O + Ferredoxin (oxidized form 4:2) -> Acetate + 3 H+ + Ferredoxin (reduced form 4:2)  (cytosol)
   Genes: WP_072868334.1 or WP_072868341.1

20. Ferredoxin : nadp reductase
   H+ + NADH + 2 NADP+ + Ferredoxin (reduced form 4:2) -> NAD+ + 2 NADPH + Ferredoxin (oxidized form 4:2)  (cytosol)
   Genes: WP_072869622.1

21. Oxygen Independent coproporphyrinogen-III oxidase
   2 S-Adenosyl-L-methionine + Coproporphyrinogen III + 2 NADPH + 2 Ferredoxin (oxidized form 4:2) -> 2 CO2 + 2 5'-Deoxyadenosine + 2 H+ + 2 L-Methionine + 2 NADP+ + Protoporphyrinogen IX + 2 Ferredoxin (reduced form 4:2)  (cytosol)
   Genes: WP_072866951.1

22. Phosphoglycerate kinase
   3-Phospho-D-glyceroyl phosphate + ADP <-> 3-Phospho-D-glycerate + ATP  (cytosol)
   Genes: WP_072867270.1

23. Phosphoglycerate mutase, EC 5.4.2.12
   3-Phospho-D-glycerate <-> D-Glycerate 2-phosphate  (cytosol)
   Genes: WP_072867272.1

Genes: WP_072867935.1, WP_072868752.1, WP_072868334.1, WP_072868341.1, WP_072869883.1, WP_072869871.1, WP_072866951.1, WP_072867373.1, WP_072869823.1, WP_072869622.1, WP_084062318.1, WP_072869020.1, WP_072870626.1, WP_072869852.1, WP_072868346.1, WP_072869955.1, WP_072867844.1, WP_072866806.1, WP_072866808.1, WP_072868350.1, WP_072867270.1, WP_072867272.1